L-valine biosynthesis in Staphylococcus shinii

Class: Amino-acid biosynthesis. Proteins placed by automatic annotation (unreviewed entries).

Sub-pathway: L-valine from pyruvate
Step 1 of 4: acetolactate synthase (EC 2.2.1.6). Genes: ilvN (BU112_11685, A0A2T4P391), ilvB (BU112_11680, A0A418ICZ9)
  2 pyruvate + H(+) = (2S)-2-acetolactate + CO2 [RHEA:25249]
Step 2 of 4: ketol-acid reductoisomerase (NADP(+)) (EC 1.1.1.86); ketol-acid reductoisomerase [NAD(P)(+)] (EC 1.1.1.383). Genes: ilvC (BU112_11690, A0A418ID41)
  (2R)-2,3-dihydroxy-3-methylbutanoate + NADP(+) = (2S)-2-acetolactate + NADPH + H(+) [RHEA:22068]
  (2R,3R)-2,3-dihydroxy-3-methylpentanoate + NADP(+) = (S)-2-ethyl-2-hydroxy-3-oxobutanoate + NADPH + H(+) [RHEA:13493]
Step 3 of 4: dihydroxy-acid dehydratase (EC 4.2.1.9). Genes: ilvD (BU112_11675, A0A418ID64), ilvD (BU112_00870, A0A418IJ58)
  (2R,3R)-2,3-dihydroxy-3-methylpentanoate = (S)-3-methyl-2-oxopentanoate + H2O [RHEA:27694]
  (2R)-2,3-dihydroxy-3-methylbutanoate = 3-methyl-2-oxobutanoate + H2O [RHEA:24809]
Step 4 of 4: branched-chain-amino-acid transaminase (EC 2.6.1.42). Genes: BU112_04810 (A0A418IGR3)
  L-leucine + 2-oxoglutarate = 4-methyl-2-oxopentanoate + L-glutamate [RHEA:18321]
  L-valine + 2-oxoglutarate = 3-methyl-2-oxobutanoate + L-glutamate [RHEA:24813]
  L-isoleucine + 2-oxoglutarate = (S)-3-methyl-2-oxopentanoate + L-glutamate [RHEA:24801]
